A KEGG organism pathway
Organism: Candidatus Blochmannia vicinus (nom. nud.) (Prokaryotes > Bacteria > Enterobacteria > Blochmanniella)
The steps and any description are KEGG's general ones. This genome's genes are matched to them by orthology.

Reactions:
- L-Tyrosine <=> 3-(4-Hydroxyphenyl)pyruvate. L-Tyrosine + 2-Oxoglutarate <=> 3-(4-Hydroxyphenyl)pyruvate + L-Glutamate (R00734, EC 2.6.1.1, 2.6.1.9). Catalysed by aspartate aminotransferase: M9408_00445; histidinol-phosphate aminotransferase: hisC (M9408_00670).
- Prephenate => 3-(4-Hydroxyphenyl)pyruvate. Prephenate + NAD+ <=> 3-(4-Hydroxyphenyl)pyruvate + CO2 + NADH + H+ (R01728, EC 1.3.1.12). Catalysed by chorismate mutase / prephenate dehydrogenase: tyrA (M9408_02485).

Name of this pathway: Novobiocin biosynthesis - Candidatus Blochmannia vicinus (nom. nud.)
KEGG pathway bvx00401
Class: Metabolism > Biosynthesis of other secondary metabolites
